CTP biosynthesis via de novo pathway in Campylobacter hyointestinalis subsp. hyointestinalis

Class: Pyrimidine metabolism. Proteins placed by automatic annotation (unreviewed entries).

Sub-pathway: UDP from UMP (UMPK route)
Step 1 of 1: UMP kinase (EC 2.7.4.22). Genes: pyrH (ERS686654_00621, A0A2S5J730)
  UMP + ATP = UDP + ADP [RHEA:24400]

Sub-pathway: CTP from UDP
Step 2 of 2: CTP synthase (glutamine hydrolyzing) (EC 6.3.4.2). Genes: pyrG (ERS686654_01017, A0A0S4RZY5)
  UTP + L-glutamine + ATP + H2O = CTP + L-glutamate + ADP + phosphate + 2 H(+) [RHEA:26426]
  UTP + NH4(+) + ATP = CTP + ADP + phosphate + 2 H(+) [RHEA:16597]
  L-glutamine + H2O = L-glutamate + NH4(+) [RHEA:15889]
